Somatic sex determination
Bos taurus pathway, WikiPathways WP4814
This pathway was inferred from Homo sapiens pathway WP4814.gpml (WP4814_r136147) with a 96.0% conversion rate.
Classified as: Leydig cell; disorder of sexual development; signaling pathway

This pathway describes the sex determination in a fetus. 
For the male development the SRY gene plays an important role, leading to the SOX9 expression which will then stimulate AMH expression and testis development.
In adults DMRT1 and SOX9 inhibit the FOXL2 gene, maintaining the male sex determination. 
For the female development the WNT4 and RSPO1 signaling pathways lead to beta-catenin accumulation which inhibits SOX9 and the development of ovaries.
In adults, Foxl2 repress Sox9 expression to maintain ovarian identity.

How the pathway is wired (the order is not curated; it follows the arrows of the diagram):
1. Genital ridge leads to Ovary
2. Genital ridge leads to Testis
3. (ZFPM2, WT1, GATA4) stimulates SRY
4. SRY stimulates DHH
5. SRY stimulates SOX8 (stimulated by NR5A1)
6. DHH stimulates Leydig cell
7. Leydig cell stimulates NR5A1
8. NR5A1 stimulates [Steroidigenesis]
9. (WNT4, RSPO1) stimulates CTNNB1
10. CTNNB1 inhibits SOX9 (stimulated by NR5A1; PMID 27378692)
11. (FGF9, PTGDS) stimulates (SOX9, SOX8)
12. SOX9 stimulates AMH (stimulated by SOX8, WT1, GATA4, NR5A1)
13. DMRT1 inhibits FOXL2
14. FOXL2 inhibits SOX9
15. SOX9 inhibits FOXL2

Members (16): ZFPM2, DHH, CTNNB1, FOXL2, SOX9, AMH, WNT4, GATA4, SRY, NR5A1, RSPO1, WT1, SOX8, FGF9, DMRT1, PTGDS

Linked pathways: Steroidigenesis
Diagram labels: XX gonad; XY gonad
References:
- Bashamboo A et al. (2016) Mechanism of Sex Determination in Humans: Insights from Disorders of Sex Development. Sex Dev. PMID 27915330
- Bashamboo A et al. (2016) A recurrent p.Arg92Trp variant in steroidogenic factor-1 (NR5A1) can act as a molecular switch in human sex development. Hum Mol Genet. PMID 27378692